Organism: Xenopus tropicalis

Receptors in cell-cell communication lists:
XB5961956: listed by ConnectomeDB2025; inferred from the human pair; PMID 27595232
icam5: listed by ConnectomeDB2025; inferred from the human pair; PMID 22866263

Ligand: muc1